GMP biosynthesis in Balearica regulorum gibbericeps

Class: Purine metabolism. Proteins placed by automatic annotation (unreviewed entries).

Sub-pathway: GMP from XMP (L-Gln route)
Step 1 of 1: GMP synthase (glutamine-hydrolyzing) (EC 6.3.5.2). Genes: N312_13782 (A0A087V937)
  XMP + L-glutamine + ATP + H2O = GMP + L-glutamate + AMP + diphosphate + 2 H(+) [RHEA:11680]
